CMP-3-deoxy-D-manno-octulosonate biosynthesis in Aquabacterium soli

Class: Nucleotide-sugar biosynthesis. Proteins placed by automatic annotation (unreviewed entries).

Sub-pathway: CMP-3-deoxy-D-manno-octulosonate from 3-deoxy-D-manno-octulosonate and CTP
Step 1 of 1: 3-deoxy-manno-octulosonate cytidylyltransferase (EC 2.7.7.38). Genes: kdsB (EIP75_05330, A0A426VFA8)
  3-deoxy-alpha-D-manno-oct-2-ulosonate + CTP = CMP-3-deoxy-beta-D-manno-octulosonate + diphosphate [RHEA:23448]
